EMBL GEMs Rhodoluna lacicola MWH Ta8: Transport
Organism: Rhodoluna lacicola MWH Ta8
37 reactions and 31 genes.
The model file names no subsystems; reactions are grouped by the subsystem or pathway that their identifiers have in BiGG, VMH, KEGG or MetaCyc, so a group may be only a fragment of its pathway.

1. 2 Phosphoglycolate transport inout via proton symport
   H+ [extracellular space] + 2-Phosphoglycolate [extracellular space] ⇌ 2-Phosphoglycolate [cytosol] + H+ [cytosol]

2. L arabinitol transport via passive diffusion
   L Arabinitol [extracellular space] ⇌ L Arabinitol [cytosol]

3. 4 aminobenzoate extracellular to cytosol
   4-Aminobenzoate [extracellular space] ⇌ 4-Aminobenzoate [cytosol]

4. Adenosine transport in via proton symport
   Adenosine [extracellular space] + H+ [extracellular space] → Adenosine [cytosol] + H+ [cytosol]
   Genes: WP_038502978.1

5. L-arabinose transport via proton symport
   L-Arabinose [extracellular space] + H+ [extracellular space] ⇌ L-Arabinose [cytosol] + H+ [cytosol]

6. L asparagine reversible transport via proton symport
   L-Asparagine [extracellular space] + H+ [extracellular space] ⇌ L-Asparagine [cytosol] + H+ [cytosol]

7. Cadmium transport out via ABC system, EC 3.6.3.46
   ATP [cytosol] + Cadmium [cytosol] + H2O [cytosol] → ADP [cytosol] + H+ [cytosol] + Phosphate [cytosol] + Cadmium [extracellular space]
   Genes: WP_038501911.1 or WP_051636178.1

8. Citrulline reversible transport via proton symport
   H+ [extracellular space] + L-Citrulline [extracellular space] ⇌ L-Citrulline [cytosol] + H+ [cytosol]

9. Citrate transport in via Co complex
   Citrate [extracellular space] + Co2+ [extracellular space] + H+ [extracellular space] → Citrate [cytosol] + Co2+ [cytosol] + H+ [cytosol]

10. Citrate transport in via Zn complex
   Citrate [extracellular space] + H+ [extracellular space] + Zinc [extracellular space] → Citrate [cytosol] + H+ [cytosol] + Zinc [cytosol]

11. Chloride transport via proton antiport (2:1) (periplasm)
   H+ [cytosol] + 2 Chloride [extracellular space] ⇌ 2 Chloride [cytosol] + H+ [extracellular space]

12. Cytosine transport in via proton symport
   Cytosine [extracellular space] + H+ [extracellular space] → Cytosine [cytosol] + H+ [cytosol]
   Genes: WP_038502978.1

13. Copper export via ATPase, EC 3.6.3.4
   ATP [cytosol] + Cu2+ [cytosol] + H2O [cytosol] → ADP [cytosol] + H+ [cytosol] + Phosphate [cytosol] + Cu2+ [extracellular space]
   Genes: WP_051636312.1 or WP_084321482.1

14. Cys Gly transport in via symport
   Cys-Gly [extracellular space] + H+ [extracellular space] → Cys-Gly [cytosol] + H+ [cytosol]

15. Iron (II) transport via ABC system
   ATP [cytosol] + H2O [cytosol] + Fe2+ [extracellular space] → ADP [cytosol] + Fe2+ [cytosol] + H+ [cytosol] + Phosphate [cytosol]
   Genes: WP_038502232.1 or (WP_051636141.1 and WP_051636377.1 and WP_096334823.1)

16. D-fructose transport via PEP:Pyr PTS
   Phosphoenolpyruvate [cytosol] + D-Fructose [extracellular space] → D-Fructose 1-phosphate [cytosol] + Pyruvate [cytosol]
   Genes: WP_051636355.1

17. L-glutamate transport via ABC system, EC 3.6.3.21
   ATP [cytosol] + H2O [cytosol] + L-Glutamate [extracellular space] → ADP [cytosol] + L-Glutamate [cytosol] + H+ [cytosol] + Phosphate [cytosol]
   Genes: WP_038502295.1 and WP_051636240.1

18. Glycine betaine transport via proton symport, reversible
   Glycine betaine [extracellular space] + H+ [extracellular space] ⇌ Glycine betaine [cytosol] + H+ [cytosol]

19. Hexadecanoate transport via proton symport
   H+ [periplasm] + Hexadecanoate (n-C16:0) [periplasm] → H+ [cytosol] + Hexadecanoate (n-C16:0) [cytosol]

20. Inosine transport in via proton symport
   H+ [extracellular space] + Inosine [extracellular space] → H+ [cytosol] + Inosine [cytosol]
   Genes: WP_038502978.1

21. Maltose transport via ABC system, EC 3.6.3.19
   ATP [cytosol] + H2O [cytosol] + Maltose [extracellular space] → ADP [cytosol] + H+ [cytosol] + Maltose [cytosol] + Phosphate [cytosol]
   Genes: WP_038503294.1 and WP_038503296.1 and WP_051636359.1

22. Magnesium transport in/out via permease (no H+)
   Magnesium [extracellular space] → Magnesium [cytosol]
   Genes: WP_038501988.1

23. Manganese transport in via proton symport
   H+ [extracellular space] + Mn2+ [extracellular space] → H+ [cytosol] + Mn2+ [cytosol]
   Genes: WP_051636348.1 or WP_084321301.1

24. NAKtr
   Potassium [cytosol] + Sodium [extracellular space] → Sodium [cytosol] + Potassium [extracellular space]
   Genes: WP_084321359.1

25. Sodium proton antiporter (H:NA is 2)
   Sodium [cytosol] + 2 H+ [extracellular space] → 2 H+ [cytosol] + Sodium [extracellular space]
   Genes: WP_051636366.1

26. O-antigen unit (O5) translocase
   H+ [periplasm] + Undecaprenyl diphosphate galactose-rhamnose-mannose-abequose-acetyl [cytosol] → H+ [cytosol] + Undecaprenyl diphosphate galactose-rhamnose-mannose-abequose-acetyl [periplasm]

27. O-antigen unit (O5) translocase
   Undecaprenyl diphosphate galactose-rhamnose-mannose-abequose-acetyl [periplasm] → Undecaprenyl diphosphate galactose-rhamnose-mannose-abequose-acetyl [extracellular space]

28. Octadecenoate transport via proton symport
   H+ [periplasm] + Octadecenoate (n-C18:1) [periplasm] → H+ [cytosol] + Octadecenoate (n-C18:1) [cytosol]

29. Phosphate transport via ABC system, EC 3.6.3.27
   ATP [cytosol] + H2O [cytosol] + Phosphate [extracellular space] → ADP [cytosol] + H+ [cytosol] + 2 Phosphate [cytosol]
   Genes: WP_038502074.1

30. L-serine transport via ABC system (periplasm)
   ATP [cytosol] + H2O [cytosol] + L-Serine [periplasm] → ADP [cytosol] + H+ [cytosol] + Phosphate [cytosol] + L-Serine [cytosol]
   Genes: WP_038503125.1 and WP_038503126.1 and WP_051636338.1 and WP_051636339.1 and WP_051636340.1

31. Sulfate transport in via proton symport
   H+ [extracellular space] + Sulfate [extracellular space] → H+ [cytosol] + Sulfate [cytosol]
   Genes: WP_051636204.1

32. Sulfur diffusion
   Sulfur [extracellular space] ⇌ Sulfur [cytosol]
   Genes: none (spontaneous)

33. Thymine transport inout via proton symport
   H+ [extracellular space] + Thymine [extracellular space] ⇌ H+ [cytosol] + Thymine [cytosol]

34. Tetradecanoate transport via proton symport
   H+ [periplasm] + Tetradecanoate (n-C14:0) [periplasm] → H+ [cytosol] + Tetradecanoate (n-C14:0) [cytosol]

35. D-xylose transport via ABC system
   ATP [cytosol] + H2O [cytosol] + D-Xylose [extracellular space] → ADP [cytosol] + H+ [cytosol] + Phosphate [cytosol] + D-Xylose [cytosol]
   Genes: WP_038501853.1 and WP_038503683.1 and WP_084321317.1

36. D-xylose transport in via proton symport
   H+ [extracellular space] + D-Xylose [extracellular space] → H+ [cytosol] + D-Xylose [cytosol]
   Genes: WP_038501689.1

37. Zinc transport via ABC system, EC 3.6.3.5
   ATP [cytosol] + H2O [cytosol] + Zinc [extracellular space] → ADP [cytosol] + H+ [cytosol] + Phosphate [cytosol] + Zinc [cytosol]